Protein translocation > nucleus > nucleocytoplasmic transport > nuclear pore complex (NPC) > nuclear basket
Gossypium hirsutum, MapMan bin assignment (PLAZA 5.0)

Identifier: 23.5.1.1.5
Parent bin: Protein translocation > nucleus > nucleocytoplasmic transport > nuclear pore complex (NPC)
Child terms with annotated genes: Protein translocation > nucleus > nucleocytoplasmic transport > nuclear pore complex (NPC) > nuclear basket > nucleoporin (NUP50) (2); Protein translocation > nucleus > nucleocytoplasmic transport > nuclear pore complex (NPC) > nuclear basket > nucleoporin (NUA) (2); Protein translocation > nucleus > nucleocytoplasmic transport > nuclear pore complex (NPC) > nuclear basket > nucleoporin (NUP1/NUP136) (5)

Protein translocation > nucleus > nucleocytoplasmic transport > nuclear pore complex (NPC) > nuclear basket > nucleoporin (NUP50) (2):
- Gohir.A02G122200
- Gohir.D03G074300

Protein translocation > nucleus > nucleocytoplasmic transport > nuclear pore complex (NPC) > nuclear basket > nucleoporin (NUA) (2):
Gohir.A01G100800 Gohir.D01G085300

Protein translocation > nucleus > nucleocytoplasmic transport > nuclear pore complex (NPC) > nuclear basket > nucleoporin (NUP1/NUP136) (5):
Gohir.A05G396100, Gohir.D04G019000, Gohir.A05G396000, Gohir.D04G018900, Gohir.D04G019080
